Organism: Acer truncatum
Source: MapMan bin assignment (PLAZA 5.0)

Genes assigned to this bin (3):
- Atru.chr3.2620
- Atru.chr3.3397
- Atru.chr3.3399

MapMan bin: Chromatin organisation > nucleosome remodeling > ISWI chromatin remodeling complexes > ISWI-CDM complex > component DDP
Identifier: 12.4.2.2.1
Parent bin: Chromatin organisation > nucleosome remodeling > ISWI chromatin remodeling complexes > ISWI-CDM complex
